7,8-dihydroneopterin triphosphate biosynthesis in Vibrio viridaestus

Class: Cofactor biosynthesis. Proteins placed by automatic annotation (unreviewed entries).

Sub-pathway: 7,8-dihydroneopterin triphosphate from GTP
Step 1 of 1: GTP cyclohydrolase I (EC 3.5.4.16). Genes: folE2 (EES38_13540, A0A3N9TFS0), folE (EES38_00730, A0A3N9TLU7)
  GTP + H2O = 7,8-dihydroneopterin 3'-triphosphate + formate + H(+) [RHEA:17473]
